One subsystem of EMBL GEMs Pantoea dispersa EGD AAK13, a genome-scale metabolic model of Pantoea dispersa EGD AAK13: 12 reactions and 11 genes.
The model file names no subsystems; reactions are grouped by the subsystem or pathway that their identifiers have in BiGG, VMH, KEGG or MetaCyc, so a group may be only a fragment of its pathway.

1. Murein D,D-carboxypeptidase (murein5p3p) (periplasm), EC 3.4.16.4
   H2O + Two linked disacharide pentapeptide and tripeptide murein units (uncrosslinked, middle of chain) → D-Alanine + Two linked disacharide tetrapeptide and tripeptide murein units (uncrosslinked, middle of chain)  (periplasm)
   Genes: dacA or dacB or WP_031279863.1 or WP_040679871.1

2. Murein L,D-carboxypeptidase (murein4p3p) (periplasm), EC 3.4.17.13
   H2O + Two linked disacharide tetrapeptide and tripeptide murein units (uncrosslinked, middle of chain) → D-Alanine + Two linked disacharide tripeptide murein units (uncrosslinked, middle of chain)  (periplasm)

3. Murein polymerizing transglycosylase
   2 Undecaprenyl-diphospho-N-acetylmuramoyl-(N-acetylglucosamine)-L-ala-D-glu-meso-2,6-diaminopimeloyl-D-ala-D-ala [cytosol] → 2 H+ [cytosol] + 2 Undecaprenyl diphosphate [cytosol] + Two linked disacharide pentapeptide murein units (uncrosslinked, middle of chain) [periplasm]
   Genes: WP_021506554.1 or WP_021507508.1 or WP_031279687.1 or mtgA or (WP_021506427.1 and WP_021506554.1) or (WP_021506427.1 and WP_021507508.1) or (WP_021506427.1 and WP_031279687.1)

4. Murein crosslinking transpeptidase 1A:(A2pm->D-ala) (periplasm)
   Two linked disacharide pentapeptide murein units (uncrosslinked, middle of chain) → D-Alanine + Two disacharide linked murein units, pentapeptide crosslinked tetrapeptide (A2pm->D-ala) (middle of chain)  (periplasm)
   Genes: WP_021507508.1 or WP_021507566.1 or mrdA or WP_031279687.1

5. Murein D,D-carboxypeptidase (murein5px4p) (periplasm), EC 3.4.16.4
   H2O + Two disacharide linked murein units, pentapeptide crosslinked tetrapeptide (A2pm->D-ala) (middle of chain) → D-Alanine + Two disacharide linked murein units, tetrapeptide corsslinked tetrapeptide (A2pm->D-ala) (middle of chain)  (periplasm)
   Genes: dacA or dacB or WP_031279863.1 or WP_040679871.1

6. Murein L,D-carboxypeptidase (murein5px4p) (periplasm), EC 3.4.17.13
   H2O + Two disacharide linked murein units, pentapeptide crosslinked tetrapeptide (A2pm->D-ala) (middle of chain) → D-Alanyl-D-alanine + Two disacharide linked murein units, tripeptide crosslinked tetrapeptide (A2pm->D-ala) (middle of chain)  (periplasm)

7. Murein crosslinking transpeptidase 1B:(A2pm->A2pm) (periplasm)
   Two linked disacharide pentapeptide murein units (uncrosslinked, middle of chain) → D-Alanyl-D-alanine + Two disacharide linked murein units, pentapeptide corsslinked tripeptide (A2pm->A2pm) (middle of chain)  (periplasm)
   Genes: WP_021507508.1 or WP_031279687.1

8. Murein D,D-carboxypeptidase (murein5p5p) (periplasm), EC 3.4.16.4
   H2O + Two linked disacharide pentapeptide murein units (uncrosslinked, middle of chain) → D-Alanine + Two linked disacharide pentapeptide and tetrapeptide murein units (uncrosslinked, middle of chain)  (periplasm)
   Genes: dacA or dacB or WP_031279863.1 or WP_040679871.1

9. Murein D,D-carboxypeptidase (murein5p4p) (periplasm), EC 3.4.16.4
   H2O + Two linked disacharide pentapeptide and tetrapeptide murein units (uncrosslinked, middle of chain) → D-Alanine + Two linked disacharide tetrapeptide murein units (uncrosslinked, middle of chain)  (periplasm)
   Genes: dacA or dacB or WP_031279863.1 or WP_040679871.1

10. Murein polymerizing transglycosylase 2 (three linked units)
   Undecaprenyl-diphospho-N-acetylmuramoyl-(N-acetylglucosamine)-L-ala-D-glu-meso-2,6-diaminopimeloyl-D-ala-D-ala [cytosol] + Two linked disacharide pentapeptide murein units (uncrosslinked, middle of chain) [periplasm] → H+ [cytosol] + Undecaprenyl diphosphate [cytosol] + Three linked disacharide pentapeptide murein units (uncrosslinked, middle of chain) [periplasm]
   Genes: WP_021506554.1 or WP_021507508.1 or WP_031279687.1 or mtgA or (WP_021506427.1 and WP_021506554.1) or (WP_021506427.1 and WP_021507508.1) or (WP_021506427.1 and WP_031279687.1)

11. Murein crosslinking transpeptidase 1A:(A2pm->D-ala) (periplasm)
   Three linked disacharide pentapeptide murein units (uncrosslinked, middle of chain) → 2 D-Alanine + Three disacharide linked murein units (pentapeptide crosslinked tetrapeptide (A2pm->D-ala) tetrapeptide corsslinked tetrapeptide (A2pm->D-ala)) (middle of chain)  (periplasm)
   Genes: WP_021507508.1 or WP_021507566.1 or mrdA or WP_031279687.1

12. Murein D,D-carboxypeptidase (murein5px4px4p) (periplasm), EC 3.4.16.4
   H2O + Three disacharide linked murein units (pentapeptide crosslinked tetrapeptide (A2pm->D-ala) tetrapeptide corsslinked tetrapeptide (A2pm->D-ala)) (middle of chain) → D-Alanine + Three disacharide linked murein units (tetrapeptide crosslinked tetrapeptide (A2pm->D-ala) & tetrapeptide corsslinked tetrapeptide (A2pm->D-ala)) (middle of chain)  (periplasm)
   Genes: dacA or dacB or WP_031279863.1 or WP_040679871.1

Genes: WP_021507508.1, WP_021507566.1, mrdA, WP_031279687.1, dacA, dacB, WP_031279863.1, WP_040679871.1, WP_021506554.1, mtgA, WP_021506427.1

Subsystem: Murein Biosynthesis